L-histidine biosynthesis in Hoylesella oralis ATCC 33269

Class: Amino-acid biosynthesis. Proteins placed by automatic annotation (unreviewed entries).

Sub-pathway: L-histidine from 5-phospho-alpha-D-ribose 1-diphosphate
Step 1 of 9: ATP phosphoribosyltransferase (EC 2.4.2.17). Genes: hisG (HMPREF0663_12478, E7RT60)
  1-(5-phospho-beta-D-ribosyl)-ATP + diphosphate = 5-phospho-alpha-D-ribose 1-diphosphate + ATP [RHEA:18473]
Step 3 of 9: phosphoribosyl-AMP cyclohydrolase (EC 3.5.4.19); phosphoribosyl-ATP diphosphatase (EC 3.6.1.31). Genes: hisE (HMPREF0663_12252, E7RSI4)
  1-(5-phospho-beta-D-ribosyl)-5'-AMP + H2O = 1-(5-phospho-beta-D-ribosyl)-5-[(5-phospho-beta-D-ribosylamino)methylideneamino]imidazole-4-carboxamide [RHEA:20049]
  1-(5-phospho-beta-D-ribosyl)-ATP + H2O = 1-(5-phospho-beta-D-ribosyl)-5'-AMP + diphosphate + H(+) [RHEA:22828]
Step 4 of 9: 1-(5-phosphoribosyl)-5-[(5-phosphoribosylamino)methylideneamino]imidazole-4-carboxamide isomerase (EC 5.3.1.16). Genes: hisA (HMPREF0663_12254, E7RSI6)
  1-(5-phospho-beta-D-ribosyl)-5-[(5-phospho-beta-D-ribosylamino)methylideneamino]imidazole-4-carboxamide = 5-[(5-phospho-1-deoxy-D-ribulos-1-ylimino)methylamino]-1-(5-phospho-beta-D-ribosyl)imidazole-4-carboxamide [RHEA:15469]
Step 5 of 9: imidazole glycerol-phosphate synthase (EC 4.3.2.10). Genes: hisF (HMPREF0663_12253, E7RSI5)
  5-[(5-phospho-1-deoxy-D-ribulos-1-ylimino)methylamino]-1-(5-phospho-beta-D-ribosyl)imidazole-4-carboxamide + L-glutamine = D-erythro-1-(imidazol-4-yl)glycerol 3-phosphate + 5-amino-1-(5-phospho-beta-D-ribosyl)imidazole-4-carboxamide + L-glutamate + H(+) [RHEA:24793]
Step 5 of 9: imidazole glycerol-phosphate synthase (EC 4.3.2.10); glutaminase (EC 3.5.1.2). Genes: hisH (HMPREF0663_12255, E7RSI7)
  5-[(5-phospho-1-deoxy-D-ribulos-1-ylimino)methylamino]-1-(5-phospho-beta-D-ribosyl)imidazole-4-carboxamide + L-glutamine = D-erythro-1-(imidazol-4-yl)glycerol 3-phosphate + 5-amino-1-(5-phospho-beta-D-ribosyl)imidazole-4-carboxamide + L-glutamate + H(+) [RHEA:24793]
  L-glutamine + H2O = L-glutamate + NH4(+) [RHEA:15889]
Step 6 of 9: imidazoleglycerol-phosphate dehydratase (EC 4.2.1.19); histidinol-phosphatase (EC 3.1.3.15). Genes: hisB (HMPREF0663_12476, E7RT58)
  D-erythro-1-(imidazol-4-yl)glycerol 3-phosphate = 3-(imidazol-4-yl)-2-oxopropyl phosphate + H2O [RHEA:11040]
  L-histidinol phosphate + H2O = L-histidinol + phosphate [RHEA:14465]
Step 7 of 9: histidinol-phosphate transaminase (EC 2.6.1.9). Genes: hisC (HMPREF0663_12480, E7RT62)
  L-histidinol phosphate + 2-oxoglutarate = 3-(imidazol-4-yl)-2-oxopropyl phosphate + L-glutamate [RHEA:23744]
Step 9 of 9: histidinol dehydrogenase (EC 1.1.1.23). Genes: hisD (HMPREF0663_12479, E7RT61)
  L-histidinol + 2 NAD(+) + H2O = L-histidine + 2 NADH + 3 H(+) [RHEA:20641]
